Cadherin signaling - Phlebotomus papatasi
KEGG pathway ppap04519
Organism: Phlebotomus papatasi (Eukaryotes > Animals > Insects > Diptera)
Derived from the reference map by orthology, which does not show that the pathway is active here.
Only part of this genome's gene assignments is listed here.

## Interactions and regulation (reference wiring, genes placed by orthology)
  The complex of Abi + HSPC300 + Hem activates Arpc5 group (Arpc5, Arpc4, Arpc3A, Arpc1, Arp3, Arp2, Arpc2).
  Arpc5 group activates 129803970 [ACTB_G1].
  wg group (wg, Wnt5, Wnt6, Wnt10, 129804014 [WNT7]) activates the complex of arr + fz2/fz/fz4.
  The complex of arr + fz2/fz/fz4 activates dsh.
  dsh inhibits the complex of 129802051 [GSK3B] + Axn + 129799391 [APC].
  129806840 [CDH23] dissociates from p120ctn and arm.
  p120ctn activates Vav.
  p120ctn inhibits Rho1.
  Vav activates Cdc42 and Rac1/129806877 [RAC1].
  Rho1 activates 129806465 [ROCK1].
  129806465 [ROCK1] indirectly activates IKKbeta.
  IKKbeta activates cact by phosphorylation.
  cact dissociates from Rel.
  arm indirectly activates arm.
  arm dissociates from alpha-Cat.
  arm activates the complex of pan + nej.
  alpha-Cat inhibits IKKbeta.
  129802051 [GSK3B] inhibits arm by phosphorylation.
  Axn activates the complex of 129802051 [GSK3B] + 129799391 [APC] + 129808179 [CSNK1A].
  129806840 [CDH23] binds arm and p120ctn.
  129806840 [CDH23] activates Egfr and Cad96Ca.
  p120ctn activates RhoGAPp190.
  RhoGAPp190 inhibits Rho1.
  arm binds alpha-Cat.
  alpha-Cat binds jub, 129803970 [ACTB_G1] and cno/Vinc/Actn.
  alpha-Cat activates the complex of kibra + Mer.
  jub indirectly activates scalloped.
  jub inhibits the complex of wts + mats.
  The complex of wts + mats inhibits scalloped by phosphorylation.
  cno/Vinc/Actn binds 129803970 [ACTB_G1].
  kibra activates the complex of wts + mats.
  Mer activates the complex of sav + hpo.
  The complex of sav + hpo activates wts by phosphorylation.
  Tao activates lic by phosphorylation.
  lic activates 129802719 [P38] by phosphorylation.
  129802719 [P38] activates Tao.
  Egfr indirectly activates Ras64B/Ras85D.
  Dsor1 activates rl by phosphorylation.
  The complex of Abi + HSPC300 + Hem activates Arpc5 group.
  129803970 [ACTB_G1] indirectly activates 129804103 [GABRA]/129806430 [GABRA].
  Sur-8 activates Ras64B/Ras85D.
  Cad99C binds 129806840 [CDH23].
  129806840 [CDH23] binds Sans/129806406 [USH1C].
  Sans/129806406 [USH1C] binds Myo61F/129806518 [MYO7A].
  129806840 [CDH23] binds Cad99C.
  Cad99C binds the complex of 129805168 [TMIE] + 129801885 [TMC] + Cib2.
  wg group activates the complex of arr + fz2/fz/fz4.
  The complex of arr + fz2/fz/fz4 indirectly activates arm.
  arm activates the complex of pan + nej.
  ds binds ft.
  ft binds 129801671 [AMOTL] and sdt.
  stan binds the complex of stan + Vang.
  kug binds Abi/Hem/HSPC300 and ena.
  Vang activates 129801642 [PRICKLE].
  Wnt5 activates the complex of stan + fz2/fz/fz4.
  The complex of stan + fz2/fz/fz4 activates the complex of dsh + dgo.
  The complex of dsh + dgo activates DAAM.
  The complex of dsh + dgo indirectly activates Rac1/129806877 [RAC1].
  DAAM dissociates from Rho1.
  Rho1 indirectly activates bsk.
  Rac1/129806877 [RAC1] indirectly activates bsk.

## Genes
  Wnt5 (129798501): wingless-type MMTV integration site family, member 5 [K00444]
  Wnt6 (129806618): wingless-type MMTV integration site family, member 6 [K00445]
  129804014: wingless-type MMTV integration site family, member 7 [K00572]
  Wnt10 (129806619): wingless-type MMTV integration site family, member 10 [K01357]
  129799391: adenomatosis polyposis coli protein [K02085]
  arm (129806867): catenin beta 1 [K02105]
  Axn (129810271): axin 1 [K02157]
  dsh (129808785): segment polarity protein dishevelled [K02353]
  fz4 (129806097): frizzled 4 [K02354]
  fz2 (129802229): frizzled 5/8 [K02375]
  fz (129803217): frizzled 1/7 [K02432]
  Rel (129801471): nuclear factor NF-kappa-B p105 subunit [K02580]
  arr (129801989): low density lipoprotein receptor-related protein 5/6 [K03068]
  129802051: glycogen synthase kinase-3 beta-like isoform X1 [K03083; EC 2.7.11.26]
  wg (129806616): wingless-type MMTV integration site family, member 1 [K03209]
  Egfr (129800426): epidermal growth factor receptor isoform X1 [K04361; EC 2.7.10.1]
  Cad96Ca (129800057): tyrosine kinase receptor Cad96Ca [K04362; EC 2.7.10.1]
  Dsor1 (129799101): dual specificity mitogen-activated protein kinase kinase dSOR1 [K04368; EC 2.7.12.2]
  rl (129807881): mitogen-activated protein kinase ERK-A [K04371; EC 2.7.11.24]
  Rac1 (129801724): ras-related protein Rac1 [K04392]
  129806877: ras-like GTP-binding protein RhoL [K04392]
  Cdc42 (129809694): cell division control protein 42 [K04393]
  hpo (129801765): serine\/threonine-protein kinase 3 [K04412]
  Tao (129799204): serine\/threonine-protein kinase Tao [K04429; EC 2.7.11.1]
  lic (129806131): dual specificity mitogen-activated protein kinase kinase 3 [K04432; EC 2.7.12.2]
  bsk (129806315): stress-activated protein kinase JNK isoform X1 [K04440; EC 2.7.11.24]
  129802719: mitogen-activated protein kinase p38b-like [K04441; EC 2.7.11.24]
  pan (129808704): transcription factor 7-like 2 [K04491]
  nej (129808010): E1A/CREB-binding protein [K04498; EC 2.3.1.48]
  Psn (129799907): presenilin 1 [K04505; EC 3.4.23.-]
  Vang (129803345): vang-like [K04510]
  129801642: prickle [K04511]
  DAAM (129799694): dishevelled associated activator of morphogenesis [K04512]
  Rho1 (129810080): Ras homolog gene family, member A [K04513]
  129806465: rho-associated protein kinase 2 isoform X1 [K04514; EC 2.7.11.39]
  stan (129802390): cadherin EGF LAG seven-pass G-type receptor 1 [K04600]
  129806343: frizzled [K04690]
  cact (129807451): NF-kappa-B inhibitor alpha [K04734]
  Drl-2 (129801253): tyrosine-protein kinase Drl [K05128; EC 2.7.10.1]
  dnt (129806401): tyrosine-protein kinase Dnt [K05128; EC 2.7.10.1]
  129804103: gamma-aminobutyric acid receptor alpha-like [K05175]
  129806430: gamma-aminobutyric acid receptor alpha-like [K05175]
  alpha-Cat (129798553): catenin alpha [K05691]
  129803970: actin, muscle [K05692]
  Actn (129802258): actinin alpha 1/4 [K05699]
  Vinc (129809756): vinculin [K05700]
  cno (129808116): afadin [K05702]
  Fak (129802763): focal adhesion kinase 1 [K05725; EC 2.7.10.2]
  Vav (129799111): guanine nucleotide exchange factor VAV [K05730]
  RhoGAPp190 (129807684): glucocorticoid receptor DNA-binding factor 1 [K05732]
  ena (129802847): enabled [K05746]
  Hem (129801457): NCK-associated protein 1 [K05750]
  Abi (129809894): abl interactor 2 [K05751]
  HSPC300 (129802572): chromosome 3 open reading frame 10 [K05752]
  Arpc5 (129807620): actin related protein 2/3 complex, subunit 5 [K05754]
  Arpc4 (129798127): actin related protein 2/3 complex, subunit 4 [K05755]
  Arpc3A (129810304): actin related protein 2/3 complex, subunit 3 [K05756]
  Arpc1 (129809852): actin related protein 2/3 complex, subunit 1A/1B [K05757]
  Arpc2 (129806444): actin related protein 2/3 complex, subunit 2 [K05758]
  sdt (129800363): MAGUK p55 subfamily member 5 [K06091]
  129801671: angiomotin like [K06104]
  pen-2 (129801292): presenilin enhancer 2 [K06170]
  Nct (129798021): nicastrin [K06171]
  aph-1 (129806662): gamma-secretase subunit APH-1 [K06172]
  flw (129810318): serine/threonine-protein phosphatase PP1-beta catalytic subunit isoform X1 [K06269; EC 3.1.3.16]
  14-3-3epsilon (129801794): 14-3-3 protein epsilon [K06630]
  mats (129808717): MOB kinase activator 1 [K06685]
  129806840: cadherin 23 [K06813]
  IKKbeta (129804285): inhibitor of nuclear factor kappa-B kinase subunit beta [K07209; EC 2.7.11.10]
  Ras85D (129810199): GTPase KRas [K07827]
  Ras64B (129799226): Ras-related protein R-Ras2 [K07830]
  wts (129798496): serine\/threonine-protein kinase Warts [K08791; EC 2.7.11.1]
  129808179: casein kinase I-like [K08957; EC 2.7.11.1]
  scalloped (129808175): transcriptional enhancer factor [K09448]
  Myo61F (129803558): unconventional myosin IC isoform X1 [K10356]
  129806518: myosin-VIIa-like isoform X1 [K10359]
  14-3-3zeta (129804361): 14-3-3 protein beta/theta/zeta [K16197]
  Cad99C (129798492): protocadherin-15 [K16500]
  kug (129803081): protocadherin Fat 1/3 [K16506]
  ds (129806726): protocadherin-16/23 [K16507]
  ft (129807668): protocadherin Fat 4 [K16669]
  jub (129805681): LIM domain-containing protein [K16682]
  Mer (129798365): merlin [K16684]
  kibra (129800051): protein KIBRA [K16685]
  sav (129799906): scaffold protein salvador [K16686]
  Arp2 (129806157): actin-related protein 2 [K17260]
  Arp3 (129803895): actin-related protein 3 [K18584]
  Sur-8 (129798419): leucine-rich repeat protein SHOC2 [K19613]
  dgo (129803659): ankyrin repeat domain-containing protein 6 [K21435]
  129806406: harmonin [K21877]
  Sans (129802557): Usher syndrome type-1G protein [K21878]
  129801885: transmembrane channel-like protein [K21988]
  p120ctn (129808703): catenin delta-2 [K23491]
  Cib2 (129806945): calcium and integrin-binding protein 2 [K23837]
  129805168: transmembrane inner ear expressed protein [K23907]
